Pathway: Endocytosis - Bos mutus (wild yak)
KEGG pathway bom04144
Organism: Bos mutus (wild yak) (Eukaryotes > Animals > Mammals > Artiodactyla)
Genes are placed on KEGG's reference pathway by orthology. The organism may not use every step.
Class: Cellular Processes > Transport and catabolism

## Interactions and regulation (reference wiring, genes placed by orthology)
Key: -> activation, -| inhibition, => induced expression, =| repressed expression, --- binding, -+- dissociation, ..> indirect effect, -/- lost interaction, ... state change.
TGFBR1/TGFBR2 phosphorylates SMAD2/SMAD3
the complex of SH3KBP1 + SH3GL2 group (SH3GL2, SH3GL1, SH3GL3, SH3GLB1, SH3GLB2) + CBL/CBLB/CBLC --- EGFR group (EGFR, PDGFRA, FGFR2, FGFR3, FGFR4, IGF1R)
the complex of EPN2/EPN3/EPN1 + EPS15/EPS15L1 --- EGFR group
the complex of CLTA/CLTB/CLTC + AP2A2 group (AP2A2, AP2A1, AP2B1, AP2M1, AP2S1) --- EHD2
CBL group (CBL, CBLB, CBLC, NEDD4, NEDD4L, MDM2, TRAF6, RNF41, ITCH, SMURF1, SMURF2, WWP1) ubiquitinates EGFR group
the complex of LDLRAP1 + DAB2 --- LDLR
The complex of GRK7 group (GRK7, GRK1, GRK2, GRK3, GRK6, GRK5, GRK4) + ARRB2/ARRB1 phosphorylates CCR5 group (CCR5, CXCR1, CXCR2, CXCR4)
RHOA --- IL2RA group (IL2RA, IL2RB, IL2RG, 106700824 [IL2RB])
SRC phosphorylates CAV1/CAV2/CAV3
EHD3 --- RBSN
RBSN --- RAB4A; EHD1
RAB4A --- RUFY2/RUFY1
EHD1 --- RAB11FIP5/RAB11FIP2/RAB11FIP1
RAB11FIP5/RAB11FIP2/RAB11FIP1 --- RAB11A/RAB11B
VPS45 --- RBSN
CHMP5 --- VPS4B/VPS4A
VPS4B/VPS4A --- VTA1
CHMP7 --- CHMP4A/CHMP4B/CHMP4C
CHMP4A/CHMP4B/CHMP4C --- PDCD6IP
CHMP1B/CHMP1A --- the complex of VPS4B/VPS4A + VTA1; CHMP2A/CHMP2B
HGS --- STAM2/STAM
MVB12B/MVB12A --- PDCD6IP

## Genes
PIP5K1C (102268615): phosphatidylinositol-4-phosphate 5-kinase type 1 gamma [K00889; EC 2.7.1.68]
PIP5K1A (102270008): phosphatidylinositol-4-phosphate 5-kinase type 1 alpha [K00889; EC 2.7.1.68]
PIP5K1B (102280222): phosphatidylinositol-4-phosphate 5-kinase type 1 beta [K00889; EC 2.7.1.68]
GRK7 (102270913): G protein-coupled receptor kinase 7 [K00909; EC 2.7.11.14]
GRK1 (102276250): G protein-coupled receptor kinase 1 [K00909; EC 2.7.11.14]
GRK2 (102286310): G protein-coupled receptor kinase 2 [K00910; EC 2.7.11.15]
GRK3 (102288247): G protein-coupled receptor kinase 3 [K00910; EC 2.7.11.15]
PLD1 (102279771): phospholipase D1 isoform X1 [K01115; EC 3.1.4.4]
PLD2 (102288325): phospholipase D2 isoform X1 [K01115; EC 3.1.4.4]
DNM1 (102266987): dynamin 1 [K01528; EC 3.6.5.5]
DNM3 (102279295): dynamin 3 [K01528; EC 3.6.5.5]
HRAS (102277011): GTPase HRas isoform X1 [K02833]
102278591: GTPase HRas [K02833]
TRAF6 (102285891): TNF receptor-associated factor 6 [K03175; EC 2.3.2.27]
HSPA6 (102273821): heat shock 70 kDa protein 6 [K03283]
HSPA8 (102273898): heat shock cognate 71 kDa protein [K03283]
102278697: heat shock 70 kDa protein 1B [K03283]
102278977: heat shock 70 kDa protein 1B [K03283]
HSPA1L (102285944): heat shock 70 kDa protein 1-like isoform X2 [K03283]
CXCR1 (102269794): C-X-C motif chemokine receptor 1 [K04175]
CCR5 (102264498): C-C chemokine receptor type 5 [K04180]
CXCR4 (102280853): C-X-C chemokine receptor type 4 [K04189]
PARD3 (102276028): partitioning defective 3 homolog [K04237]
EGFR (102269868): epidermal growth factor receptor isoform X1 [K04361; EC 2.7.10.1]
PDGFRA (102282598): platelet-derived growth factor receptor alpha [K04363; EC 2.7.10.1]
TGFBR2 (102267018): TGF-beta receptor type-2 [K04388; EC 2.7.11.30]
CDC42 (102266310): cell division control protein 42 homolog [K04393]
ARRB2 (102274804): beta-arrestin-2 isoform X1 [K04439]
ARRB1 (102284170): beta-arrestin-1 isoform X4 [K04439]
SMAD2 (102286495): mothers against decapentaplegic homolog 2 isoform X1 [K04500]
RHOA (102280554): transforming protein RhoA [K04513]
CLTA (102282605): clathrin light chain A [K04644]
CLTB (102273115): clathrin light chain B [K04645]
CLTC (102283006): clathrin heavy chain [K04646]
TGFBR1 (102283685): TGF-beta receptor type-1 isoform X1 [K04674; EC 2.7.11.30]
SMURF1 (102275250): SMAD specific E3 ubiquitin protein ligase 1 [K04678; EC 2.3.2.26]
SMURF2 (102282402): SMAD specific E3 ubiquitin protein ligase 2 [K04678; EC 2.3.2.26]
ZFYVE16 (102271745): zinc finger FYVE-type containing 16 [K04679]
ZFYVE9 (102277296): zinc finger FYVE-type containing 9 [K04679]
STAM2 (102266275): signal transducing adapter molecule 2 isoform X1 [K04705]
STAM (102283569): signal transducing adapter molecule 1 isoform X1 [K04705]
CBL (102279176): E3 ubiquitin-protein ligase CBL isoform X2 [K04707; EC 2.3.2.27]
CXCR2 (102269514): C-X-C motif chemokine receptor 2 [K05050]
IL2RA (102274858): interleukin-2 receptor subunit alpha [K05068]
IL2RB (102284639): interleukin-2 receptor subunit beta [K05069]
106700824: interleukin-2 receptor subunit beta-like [K05069]
IL2RG (102266681): cytokine receptor common subunit gamma isoform X1 [K05070]
IGF1R (102278105): insulin-like growth factor 1 receptor [K05087; EC 2.7.10.1]
FGFR2 (102270743): fibroblast growth factor receptor 2 isoform X1 [K05093; EC 2.7.10.1]
FGFR3 (102264670): fibroblast growth factor receptor 3 isoform X1 [K05094; EC 2.7.10.1]
FGFR4 (102267813): fibroblast growth factor receptor 4 isoform X1 [K05095; EC 2.7.10.1]
ITCH (102266581): E3 ubiquitin-protein ligase Itchy homolog isoform X1 [K05632; EC 2.3.2.26]
WWP1 (102271307): WW domain containing E3 ubiquitin protein ligase 1 [K05633; EC 2.3.2.26]
SRC (102284506): proto-oncogene tyrosine-protein kinase Src [K05704; EC 2.7.10.2]
GIT1 (102287188): GIT ArfGAP 1 [K05737]
ARPC5 (102270182): actin related protein 2/3 complex subunit 5 [K05754]
ARPC5L (102285331): actin related protein 2/3 complex subunit 5 like [K05754]
ARPC4 (102267918): actin related protein 2/3 complex subunit 4 [K05755]
ARPC3 (102280319): actin related protein 2/3 complex subunit 3 [K05756]
102271472: actin-related protein 2/3 complex subunit 1B-like [K05757]
102271553: actin-related protein 2/3 complex subunit 1A-like [K05757]
ARPC1A (102279729): actin related protein 2/3 complex, subunit 1A/1B [K05757]
ARPC1B (102280009): actin related protein 2/3 complex subunit 1B [K05757]
ARPC2 (102270071): actin related protein 2/3 complex subunit 2 [K05758]
PRKCI (102268043): protein kinase C iota type isoform X1 [K06069; EC 2.7.11.13]
PARD6A (102267695): partitioning defective protein 6 [K06093]
PARD6B (102273336): partitioning defective protein 6 [K06093]
PARD6G (102282963): partitioning defective protein 6 [K06093]
CAV1 (102285349): caveolin 1 [K06278]
TFRC (102278238): transferrin receptor [K06503]
IGF2R (102283695): insulin like growth factor 2 receptor [K06564]
MDM2 (102287490): E3 ubiquitin-protein ligase Mdm2 isoform X2 [K06643; EC 2.3.2.27]
102268170: BOLA class I histocompatibility antigen, alpha chain BL3-7 [K06751]
102270654: BOLA class I histocompatibility antigen, alpha chain BL3-7-like [K06751]
102272326: BOLA class I histocompatibility antigen, alpha chain BL3-7 [K06751]
102275624: BOLA class I histocompatibility antigen, alpha chain BL3-6-like [K06751]
102278231: BOLA class I histocompatibility antigen, alpha chain BL3-7-like [K06751]
102281193: BOLA class I histocompatibility antigen, alpha chain BL3-7 [K06751]
102286220: BOLA class I histocompatibility antigen, alpha chain BL3-6 [K06751]
102286791: BOLA class I histocompatibility antigen, alpha chain BL3-7-like [K06751]
102288356: H-2 class I histocompatibility antigen, Q10 alpha chain [K06751]
RAB35 (102265113): RAB35, member RAS oncogene family [K07876]
RAB4A (102271346): RAB4A, member RAS oncogene family [K07879]
RAB5A (102272703): RAB5A, member RAS oncogene family [K07887]
RAB5B (102276679): RAB5B, member RAS oncogene family [K07888]
RAB5C (102284247): RAB5C, member RAS oncogene family [K07889]
RAB31 (102274494): RAB31, member RAS oncogene family [K07891]
RAB22A (102274906): RAB22A, member RAS oncogene family [K07891]
RAB7A (102270065): RAB7A, member RAS oncogene family [K07897; EC 3.6.5.2]
RAB8A (102287920): RAB8A, member RAS oncogene family [K07901]
RAB10 (102286104): RAB10, member RAS oncogene family [K07903]
RAB11A (102272300): RAB11A, member RAS oncogene family [K07904]
RAB11B (102274264): RAB11B, member RAS oncogene family [K07905]
ARF1 (102275887): ADP ribosylation factor 1 [K07937]
102280438: ADP-ribosylation factor 2 [K07937]
ARF3 (102267413): ADP ribosylation factor 3 [K07938]
ARF4 (102265190): ADP ribosylation factor 4 [K07939]
102268931: ADP-ribosylation factor 4-like [K07939]
ARF5 (102277765): ADP ribosylation factor 5 [K07940]
ARF6 (102278790): ADP ribosylation factor 6 [K07941]
GRK6 (102271649): G protein-coupled receptor kinase 6 [K08291; EC 2.7.11.16]
GRK5 (102272970): G protein-coupled receptor kinase 5 [K08291; EC 2.7.11.16]
GRK4 (102283303): G protein-coupled receptor kinase 4 [K08291; EC 2.7.11.16]
DNAJC6 (102268907): DnaJ heat shock protein family (Hsp40) member C6 [K09526]
PML (102286043): E3 SUMO-protein ligase PML [K10054; EC 2.3.2.-]
CAPZA3 (102274017): capping actin protein of muscle Z-line alpha subunit 3 [K10364]
CAPZA2 (102286113): capping actin protein of muscle Z-line alpha subunit 2 [K10364]
CAPZA1 (102286326): capping actin protein of muscle Z-line alpha subunit 1 [K10364]
CAPZB (102264442): capping actin protein of muscle Z-line beta subunit [K10365]
KIF5A (102282376): kinesin family member 5A [K10396; EC 5.6.1.3]
KIF5C (102285160): kinesin family member 5C [K10396; EC 5.6.1.3]
KIF5B (102286740): kinesin family member 5B [K10396; EC 5.6.1.3]
NEDD4 (102274036): neural precursor cell expressed, developmentally down-regulated 4, E3 ubiquitin protein ligase [K10591; EC 2.3.2.26]
SH3GL2 (102265664): SH3 domain containing GRB2 like 2, endophilin A1 [K11247]
SH3GL1 (102274666): SH3 domain containing GRB2 like 1, endophilin A2 [K11247]
SH3GL3 (102283924): SH3 domain containing GRB2 like 3, endophilin A3 [K11247]
SH3GLB1 (102269872): SH3 domain containing GRB2 like endophilin B1 [K11248]
AP2A2 (102280301): adaptor related protein complex 2 alpha 2 subunit [K11824]
AP2A1 (102288031): adaptor related protein complex 2 alpha 1 subunit [K11824]
AP2B1 (102266291): adaptor related protein complex 2 beta 1 subunit [K11825]
AP2M1 (102279806): adaptor related protein complex 2 mu 1 subunit [K11826]
AP2S1 (102281164): adaptor related protein complex 2 sigma 1 subunit [K11827]
USP8 (102265401): ubiquitin specific peptidase 8 [K11839; EC 3.4.19.12]
STAMBP (102275140): STAM binding protein [K11866; EC 3.4.19.12]
RNF41 (102276109): ring finger protein 41 [K11981; EC 2.3.2.27]
HGS (102284452): hepatocyte growth factor-regulated tyrosine kinase substrate [K12182]
TSG101 (102279095): tumor susceptibility 101 [K12183]
VPS28 (102278897): VPS28, ESCRT-I subunit [K12184]
VPS37B (102268915): VPS37B, ESCRT-I subunit [K12185]
VPS37D (102273315): VPS37D, ESCRT-I subunit [K12185]
VPS37C (102276203): VPS37C, ESCRT-I subunit [K12185]
VPS37A (102283343): VPS37A, ESCRT-I subunit [K12185]
MVB12B (102267628): multivesicular body subunit 12B [K12186]
MVB12A (102279925): multivesicular body subunit 12A [K12186]
SNF8 (102272242): SNF8, ESCRT-II complex subunit [K12188]
VPS25 (102276092): vacuolar protein sorting 25 homolog [K12189]
VPS36 (102281724): vacuolar protein sorting 36 homolog [K12190]
CHMP2A (102283327): charged multivesicular body protein 2A [K12191]
CHMP2B (102278613): charged multivesicular body protein 2B [K12192]
CHMP3 (102269099): charged multivesicular body protein 3 [K12193]
CHMP4A (102270324): charged multivesicular body protein 4A [K12194]
CHMP4B (102271433): charged multivesicular body protein 4B [K12194]
CHMP6 (102285875): charged multivesicular body protein 6 [K12195]
VPS4B (102268861): vacuolar protein sorting 4 homolog B [K12196]
VPS4A (102280491): vacuolar protein sorting 4 homolog A [K12196]
CHMP1B (102272199): charged multivesicular body protein 1B [K12197]
CHMP1A (102278980): charged multivesicular body protein 1A [K12197]
CHMP5 (102270615): charged multivesicular body protein 5 [K12198]
VTA1 (102273531): vesicle trafficking 1 [K12199]
PDCD6IP (102287720): programmed cell death 6 interacting protein [K12200]
EHD2 (102277900): EH domain containing 2 [K12469]
SH3KBP1 (102276186): SH3 domain containing kinase binding protein 1 [K12470]
EPN2 (102270232): epsin 2 [K12471]
EPN3 (102286065): epsin 3 [K12471]
EPN1 (106701181): epsin 1 [K12471]
EPS15 (102273893): epidermal growth factor receptor pathway substrate 15 [K12472]
EPS15L1 (102285932): epidermal growth factor receptor pathway substrate 15 like 1 [K12472]
LDLR (102268224): low density lipoprotein receptor [K12473]
LDLRAP1 (102264668): low density lipoprotein receptor adaptor protein 1 [K12474]
DAB2 (102265381): DAB2, clathrin adaptor protein [K12475]
EHD3 (102280111): EH domain containing 3 [K12476]
EHD4 (102282299): EH domain containing 4 [K12477]
EEA1 (102269790): early endosome antigen 1 [K12478]
VPS45 (102278795): vacuolar protein sorting 45 homolog [K12479]
RABEP1 (102276783): rabaptin, RAB GTPase binding effector protein 1 [K12480]
RBSN (102278443): rabenosyn, RAB effector [K12481]
RUFY2 (102273842): RUN and FYVE domain containing 2 [K12482]
RUFY1 (102274611): RUN and FYVE domain containing 1 [K12482]
EHD1 (102288084): EH domain containing 1 [K12483]
RAB11FIP5 (102266481): RAB11 family interacting protein 5 [K12484]
RAB11FIP2 (102268636): RAB11 family interacting protein 2 [K12484]
RAB11FIP1 (102280051): RAB11 family interacting protein 1 [K12484]
RAB11FIP4 (102268426): RAB11 family interacting protein 4 [K12485]
RAB11FIP3 (102281942): RAB11 family interacting protein 3 [K12485]
SMAP1 (102277080): small ArfGAP 1 [K12486]
SMAP2 (102279368): small ArfGAP2 [K12486]
GIT2 (102271504): GIT ArfGAP 2 [K12487]
ASAP1 (102275150): ArfGAP with SH3 domain, ankyrin repeat and PH domain 1 [K12488]
ASAP2 (102281288): ArfGAP with SH3 domain, ankyrin repeat and PH domain 2 [K12488]
ASAP3 (102285008): ArfGAP with SH3 domain, ankyrin repeat and PH domain 3 [K12488]
ACAP1 (102271115): ArfGAP with coiled-coil, ankyrin repeat and PH domains 1 [K12489]
ACAP2 (102287815): ArfGAP with coiled-coil, ankyrin repeat and PH domains 2 [K12489]
ACAP3 (102288241): ArfGAP with coiled-coil, ankyrin repeat and PH domains 3 [K12489]
ARAP3 (102265022): ArfGAP with RhoGAP domain, ankyrin repeat and PH domain 3 [K12490]
102265478: arf-GAP with GTPase, ANK repeat and PH domain-containing protein 3-like [K12491]
AGAP3 (102268106): ArfGAP with GTPase domain, ankyrin repeat and PH domain 3 [K12491]
AGAP1 (102277707): ArfGAP with GTPase domain, ankyrin repeat and PH domain 1 [K12491]
ARFGAP1 (102269434): ADP ribosylation factor GTPase activating protein 1 [K12492]
ARFGAP2 (102272010): ADP ribosylation factor GTPase activating protein 2 [K12493]
ARFGAP3 (102279294): ADP ribosylation factor GTPase activating protein 3 [K12493]
PSD4 (102264728): pleckstrin and Sec7 domain containing 4 [K12494]
PSD (102272796): pleckstrin and Sec7 domain containing [K12494]
PSD3 (102277290): pleckstrin and Sec7 domain containing 3 [K12494]
PSD2 (102281639): pleckstrin and Sec7 domain containing 2 [K12494]
IQSEC1 (102270914): IQ motif and Sec7 domain 1 [K12495]
IQSEC3 (102275321): IQ motif and Sec7 domain 3 [K12495]
IQSEC2 (102285389): IQ motif and Sec7 domain 2 [K12495]
BIN1 (102274633): bridging integrator 1 [K12562]
AMPH (102281012): amphiphysin [K12562]
CAV2 (102284893): caveolin 2 [K12958]
CAV3 (102272328): caveolin 3 [K12959]
NEDD4L (102267387): neural precursor cell expressed, developmentally down-regulated 4-like, E3 ubiquitin protein ligase [K13305; EC 2.3.2.26]
102275702: folate receptor alpha [K13649]
102276550: folate receptor alpha-like [K13649]
FOLR2 (102276827): folate receptor beta [K13649]
PIP5KL1 (102288342): phosphatidylinositol-4-phosphate 5-kinase like 1 [K13712; EC 2.7.1.68]
CHMP7 (102283739): charged multivesicular body protein 7 [K15053]
ACTR2 (102268534): ARP2 actin related protein 2 homolog [K17260]
102276325: actin-related protein 2-like [K17260]
AGAP2 (102268357): ArfGAP with GTPase domain, ankyrin repeat and PH domain 2 [K17848]
SNX2 (102278052): sorting nexin 2 [K17917]
SNX1 (102285814): sorting nexin 1 [K17917]
SNX12 (102267881): sorting nexin 12 [K17918]
SNX3 (102277889): sorting nexin 3 [K17918]
SNX4 (102278465): sorting nexin 4 [K17919]
SNX6 (102265972): sorting nexin 6 [K17920]
SNX32 (102267858): sorting nexin 32 [K17920]
SNX5 (102282020): sorting nexin 5 [K17920]
ARAP1 (102279066): ArfGAP with RhoGAP domain, ankyrin repeat and PH domain 1 [K18439]
ARAP2 (102282117): ArfGAP with RhoGAP domain, ankyrin repeat and PH domain 2 [K18440]
CYTH3 (102267618): cytohesin 3 [K18441]
CYTH1 (102274161): cytohesin 1 [K18441]
CYTH4 (102277059): cytohesin 4 [K18441]
CYTH2 (102285252): cytohesin 2 [K18441]
ARFGEF1 (102269816): ADP ribosylation factor guanine nucleotide exchange factor 1 [K18442]
ARFGEF2 (102270489): ADP ribosylation factor guanine nucleotide exchange factor 2 [K18442]
GBF1 (102274523): golgi brefeldin A resistant guanine nucleotide exchange factor 1 [K18443]
102275843: WAS protein family homolog 1-like [K18461]
102286234: WAS protein family homolog 1 [K18461]
WASHC2A (102279291): WASH complex subunit 2A [K18462]
WASHC3 (102270601): WASH complex subunit 3 [K18463]
WASHC5 (102265108): WASH complex subunit 5 [K18464]
WASHC4 (102265150): WASH complex subunit 4 [K18465]
VPS26A (102267544): VPS26, retromer complex component A [K18466]
VPS26B (102270142): VPS26, retromer complex component B [K18466]
VPS29 (102278347): VPS29, retromer complex component [K18467]
102284329: vacuolar protein sorting-associated protein 35-like [K18468]
VPS35 (102288267): VPS35, retromer complex component [K18468]
ACTR3 (102266000): ARP3 actin related protein 3 homolog [K18584]
ACTR3B (102266699): ARP3 actin related protein 3 homolog B [K18584]
PRKCZ (102269695): protein kinase C zeta type isoform X1 [K18952; EC 2.7.11.13]
SPART (102276224): spartin [K19366]
SPG21 (102286672): maspardin [K19367]
ZFYVE27 (102266198): protrudin [K19368]
WIPF3 (102269573): WAS/WASL interacting protein family member 3 [K19475]
WIPF1 (102270242): WAS/WASL interacting protein family member 1 [K19475]
WIPF2 (102274195): WAS/WASL interacting protein family member 2 [K19475]
IST1 (102278233): vacuolar protein sorting-associated protein IST1 [K19476]
SH3GLB2 (102269793): SH3 domain containing GRB2 like endophilin B2 [K21269]
CBLB (102287221): E3 ubiquitin-protein ligase CBL-B isoform X1 [K22517; EC 2.3.2.27]
CBLC (102285545): Cbl proto-oncogene C [K22518; EC 2.3.2.27]
DNM2 (102279431): dynamin 2 [K23484; EC 3.6.5.5]
SMAD3 (102282627): mothers against decapentaplegic homolog 3 [K23605]
WASL (102284135): Wiskott-Aldrich syndrome like [K23612]
CHMP4C (102280266): charged multivesicular body protein 4C [K24782]
